MapMan bin: Phytohormone action > gibberellin > perception and signal transduction > signal transducer (DELLA)
Species: Tarenaya hassleriana
Database: MapMan bin assignment (PLAZA 5.0)
Identifier: 11.6.2.2
Parent bin: Phytohormone action > gibberellin > perception and signal transduction

Genes assigned to this bin (7):
- THA.LOC104805615
- THA.LOC104805072
- THA.LOC104820834
- THA.LOC104823777
- THA.LOC104822321
- THA.LOC104827240
- THA.LOC104824135
